Organism: Saccharomyces cerevisiae

Inferred computationally, by protein orthology, from the curated human pathway; names of forms and residue numbers follow that pathway's proteins.

Steps:

1. AKT can phosphorylate RSK
Reaction: RPS6KB2 (YPK3) + 2 ATP => 2 ADP + p-S15,S356-RPS6KB2 (YPK3)
Compartment: nucleoplasm
Enzyme or catalyst: Active AKT, protein serine/threonine kinase activity (EC 2.7.11.-)
Where:
  p-S15,S356-RPS6KB2 (YPK3): with O-phospho-L-serine at 15, O-phospho-L-serine at 356
  Active AKT = any of Homologues of p-T308,S473-AKT1, p-T309,S474-AKT2 (SCH9), Homologues of p-T305,S472-AKT3
  Homologues of p-T308,S473-AKT1 = any of p-T308,S473-AKT1 (SCH9), p-T308,S473-AKT1 (YPK1)
  p-T308,S473-AKT1 (SCH9): with O-phospho-L-threonine at 308, O-phospho-L-serine at 473
  p-T308,S473-AKT1 (YPK1): with O-phospho-L-threonine at 308, O-phospho-L-serine at 473
  p-T309,S474-AKT2 (SCH9): with O-phospho-L-threonine at 309, O-phospho-L-serine at 474
  Homologues of p-T305,S472-AKT3 = any of p-T305,S472-AKT3 (SCH9), p-T305,S472-AKT3 (YPK1)
  p-T305,S472-AKT3 (SCH9): with O-phospho-L-threonine at 305, O-phospho-L-serine at 472
  p-T305,S472-AKT3 (YPK1): with O-phospho-L-threonine at 305, O-phospho-L-serine at 472
PMID: 10490848

Participating genes (3): SCH9, YPK1, YPK3

Name of the pathway: AKT phosphorylates targets in the nucleus
Reactome R-SCE-198693; GO: phosphatidylinositol 3-kinase/protein kinase B signal transduction (GO:0043491)

Part of: PI3K/AKT Signaling